One subsystem of Gut microbiome atlas model msp_0094, a genome-scale metabolic model of unclassified Roseburia (metagenomic species pangenome msp_0094): 3 reactions.
The model file names no subsystems; reactions are grouped by the subsystem or pathway that their identifiers have in BiGG, VMH, KEGG or MetaCyc, so a group may be only a fragment of its pathway.

reaction | equation | compartment | EC | gene rule | PMID
(S)-3-Hydroxybutanoyl-CoA:NADP+ oxidoreductase | NADPH + H+ + Acetoacetyl-CoA -> NADP + (S)-3-Hydroxybutyryl-CoA | cytosol | 1.1.1.157 | - | -
4-Carboxymuconolactone carboxy-lyase | H+ + 4-Carboxymuconolactone <-> CO2 + 3-oxoadipate-enol-lactone | cytosol | 4.1.1.44 | - | -
4-Carboxymethylbut-3-en-4-olide enol-lactonohydrolase | H2O + 3-oxoadipate-enol-lactone -> H+ + 3-Oxoadipate | cytosol | 3.1.1.24 | - | -

Subsystem: Benzoate degradation